MapMan bin: Solute transport > primary active transport > ABC superfamily > ABC2 family
Species: Chenopodium quinoa
Database: MapMan bin assignment (PLAZA 5.0)
Identifier: 24.1.3.2
Parent bin: Solute transport > primary active transport > ABC superfamily
Child terms with annotated genes: Solute transport > primary active transport > ABC superfamily > ABC2 family > subfamily ABCA transporter (16); Solute transport > primary active transport > ABC superfamily > ABC2 family > subfamily ABCG transporter (66)

Solute transport > primary active transport > ABC superfamily > ABC2 family > subfamily ABCA transporter (16):
- AUR62008377
- AUR62008378
- AUR62021720
- AUR62021722
- AUR62024461
- LOC110695405 (ABC transporter A family member 7-like)
- LOC110695412 (ABC transporter A family member 7-like)
- LOC110695413 (ABC transporter A family member 2-like)
- LOC110700557 (ABC transporter A family member 2-like)
- LOC110700561 (ABC transporter A family member 10-like)
- LOC110707297 (ABC transporter A family member 1-like)
- LOC110711863 (ABC transporter A family member 7-like)
- LOC110711946 (ABC transporter A family member 7-like)
- LOC110712126 (ABC transporter A family member 2-like)
- LOC110726489 (ABC transporter A family member 7-like)
- LOC110726490 (ABC transporter A family member 7-like)

Solute transport > primary active transport > ABC superfamily > ABC2 family > subfamily ABCG transporter (66):
- LOC110731679 (ABC transporter G family member 25-like)
- LOC110694249 (ABC transporter G family member 7-like)
- AUR62033543
- LOC110729419 (ABC transporter G family member 34-like)
- LOC110730927 (ABC transporter G family member 3-like)
- LOC110713974 (ABC transporter G family member 25-like)
- LOC110736558 (pleiotropic drug resistance protein 3-like)
- AUR62001983
- LOC110720243 (ABC transporter G family member 21-like)
- LOC110698721 (pleiotropic drug resistance protein 1-like)
- LOC110688399 (ABC transporter G family member 31-like)
- AUR62017899
- AUR62020747
- AUR62006804
- AUR62022200
- AUR62014891
- LOC110729353 (ABC transporter G family member 39-like)
- LOC110699957 (ABC transporter G family member 7-like)
- LOC110688578 (ABC transporter G family member 31-like)
- AUR62011049
- LOC110688862 (ABC transporter G family member 22-like)
- AUR62010471
- AUR62030428
- AUR62035671
- LOC110737752 (ABC transporter G family member 10-like)
- AUR62024849
- AUR62041980
- AUR62042669
- LOC110729100 (ABC transporter G family member 32-like)
- LOC110729170 (ABC transporter G family member 38-like)
- AUR62024221
- LOC110739863 (ABC transporter G family member 22-like)
- LOC110682235 (ABC transporter G family member 11-like)
- LOC110697722 (ABC transporter G family member 28-like)
- LOC110692403 (ABC transporter G family member 11-like)
- LOC110699164 (ABC transporter G family member 28-like)
- AUR62036105
- AUR62024863
- AUR62006540
- LOC110703309 (pleiotropic drug resistance protein 1-like)
- LOC110713890 (ABC transporter G family member 34-like)
- LOC110684579 (ABC transporter G family member 20-like)
- AUR62028587
- LOC110685977 (ABC transporter G family member 21-like)
- LOC110683754 (ABC transporter G family member 24-like)
- AUR62042668
- LOC110736293 (ABC transporter G family member 23-like)
- LOC110683453 (ABC transporter G family member 31-like)
- AUR62033542
- LOC110689801 (ABC transporter G family member 6-like)
- LOC110725811 (ABC transporter G family member 22-like)
- LOC110693233 (ABC transporter G family member 9-like)
- LOC110729861 (ABC transporter G family member 35-like)
- LOC110725241 (ABC transporter G family member 34-like)
- AUR62010159
- AUR62011042
- AUR62034223
- AUR62032359
- LOC110709181 (ABC transporter G family member 11-like)
- LOC110681663 (ABC transporter G family member 11-like)
- AUR62032370
- LOC110684035 (ABC transporter G family member 31-like)
- LOC110681988 (ABC transporter G family member 5-like)
- AUR62041004
- AUR62019328
- LOC110706741 (ABC transporter G family member 26-like)
